Endocytosis - Bactrocera dorsalis (oriental fruit fly)
KEGG pathway bdr04144
Organism: Bactrocera dorsalis (oriental fruit fly) (Eukaryotes > Animals > Insects > Diptera)
Genes are placed on KEGG's reference pathway by orthology. The organism may not use every step.
Class: Cellular Processes > Transport and catabolism

Endocytosis is a mechanism for cells to remove ligands, nutrients, and plasma membrane (PM) proteins, and lipids from the cell surface, bringing them into the cell interior. Transmembrane proteins entering through clathrin-dependent endocytosis (CDE) have sequences in their cytoplasmic domains that bind to the APs (adaptor-related protein complexes) and enable their rapid removal from the PM. In addition to APs and clathrin, there are numerous accessory proteins including dynamin. Depending on the various proteins that enter the endosome membrane, these cargoes are sorted to distinct destinations. Some cargoes, such as nutrient receptors, are recycled back to the PM. Ubiquitylated membrane proteins, such as activated growth-factor receptors, are sorted into intraluminal vesicles and eventually end up in the lysosome lumen via multivesicular endosomes (MVEs). There are distinct mechanisms of clathrin-independent endocytosis (CIE) depending upon the cargo and the cell type.

Interactions and regulation (reference wiring, genes placed by orthology)
- Key: -> activation, -| inhibition, => induced expression, =| repressed expression, --- binding, -+- dissociation, ..> indirect effect, -/- lost interaction, ... state change.
- babo phosphorylates Smox
- the complex of EndoA/EndoB + 125780293 [CBL] --- Egfr/105223991 [FGFR2]/105230971 [IGF1R]
- the complex of lqf + Eps-15 --- Egfr/105223991 [FGFR2]/105230971 [IGF1R]
- Nedd4 group (Nedd4, Traf6, elgi, Smurf, Su(dx), 125780293 [CBL]) ubiquitinates Egfr/105223991 [FGFR2]/105230971 [IGF1R]
- Vps45 --- Rbsn-5
- Rbsn-5 --- Past1
- Past1 --- Rip11
- Rip11 --- Rab11
- Vps60 --- Vps4
- Vps4 --- Vta1
- 105227903 [CHMP7] --- shrb
- shrb --- ALiX
- Chmp1 --- the complex of Vps4 + Vta1; Vps2/CHMP2B
- Hrs --- Stam
- Mvb12 --- ALiX

Genes
- Arf51F (105230129): ADP-ribosylation factor 6 [K07941]
- PIP5K59B (105225374): phosphatidylinositol 4-phosphate 5-kinase type-1 alpha [K00889; EC 2.7.1.68]
- sktl (105225446): phosphatidylinositol 4-phosphate 5-kinase type-1 alpha [K00889; EC 2.7.1.68]
- PIP4K (105224919): phosphatidylinositol 5-phosphate 4-kinase type-2 alpha isoform X1 [K00889; EC 2.7.1.68]
- Pld (105230153): phospholipase D2 isoform X1 [K01115; EC 3.1.4.4]
- shi (105232069): dynamin isoform X2 [K01528; EC 3.6.5.5]
- Chc (105232075): clathrin heavy chain [K04646]
- AP-2alpha (105223574): AP-2 complex subunit alpha [K11824]
- AP-2mu (105222812): AP-2 complex subunit mu [K11826]
- AP-2sigma (105223127): AP-2 complex subunit sigma [K11827]
- babo (105224558): TGF-beta receptor type-1 isoform X1 [K04674; EC 2.7.11.30]
- Sara (105222840): zinc finger FYVE domain-containing protein 9 [K04679]
- Smox (105232021): mothers against decapentaplegic homolog 3 [K23605]
- Egfr (105222837): epidermal growth factor receptor isoform X1 [K04361; EC 2.7.10.1]
- 105223991: fibroblast growth factor receptor homolog 1 [K05093; EC 2.7.10.1]
- 105230971: insulin-like receptor [K05087; EC 2.7.10.1]
- 125780293: E3 ubiquitin-protein ligase CBL-B-B-like [K04707; EC 2.3.2.27]
- EndoA (105226325): endophilin-A [K11247]
- EndoB (105228435): endophilin-B1 isoform X1 [K11248]
- Amph (105222890): myc box-dependent-interacting protein 1 isoform X1 [K12562]
- lqf (105232675): epsin-1 isoform X1 [K12471]
- Eps-15 (105225470): epidermal growth factor receptor substrate 15-like 1 isoform X1 [K12472]
- 105228521: protein spartin [K19366]
- Nedd4 (105226493): E3 ubiquitin-protein ligase Nedd-4 isoform X1 [K10591; EC 2.3.2.26]
- Traf6 (105232033): TNF receptor-associated factor 6 [K03175; EC 2.3.2.27]
- elgi (105225931): E3 ubiquitin-protein ligase NRDP1 [K11981; EC 2.3.2.27]
- Smurf (105228176): E3 ubiquitin-protein ligase Smurf1 [K04678; EC 2.3.2.26]
- Su(dx) (105230772): E3 ubiquitin-protein ligase Su(dx) [K05633; EC 2.3.2.26]
- Dab (105223426): protein disabled isoform X1 [K12475]
- Gprk1 (105226853): G protein-coupled receptor kinase 1 [K00910; EC 2.7.11.15]
- krz (105227021): beta-arrestin-1 [K04439]
- WASp (105233791): neural Wiskott-Aldrich syndrome protein isoform X1 [K23612]
- Arp2 (105229789): actin-related protein 2 isoform X1 [K17260]
- 105233429: actin-related protein 3 [K18584]
- Arpc1 (105223730): actin-related protein 2/3 complex subunit 1A-B [K05757]
- Arpc2 (105222053): actin-related protein 2/3 complex subunit 2 [K05758]
- Arpc3A (105225982): actin-related protein 2/3 complex subunit 3 isoform X1 [K05756]
- Arpc4 (105222038): actin-related protein 2/3 complex subunit 4 [K05755]
- Arpc5 (105232526): actin-related protein 2/3 complex subunit 5-C [K05754]
- 105231830: heat shock 70 kDa protein cognate 2 [K03283]
- Hsc70-1 (105224006): heat shock 70 kDa protein cognate 1 [K03283]
- 105233698: heat shock protein 68 [K03283]
- 125775801: heat shock protein 70-like [K03283]
- 125775802: heat shock protein 70-like [K03283]
- 125775803: heat shock protein 70-like [K03283]
- 125775804: heat shock protein 70 [K03283]
- 125775805: heat shock protein 70-like [K03283]
- 125775806: heat shock protein 70-like [K03283]
- 125776475: heat shock protein 68-like [K03283]
- 125775287: heat shock protein 68-like isoform X1 [K03283]
- Hsc70-4 (105229596): heat shock 70 kDa protein cognate 4 [K03283]
- 105230421: heat shock protein 68 [K03283]
- SWIP (105224230): WASH complex subunit 4 [K18465]
- Strump (105229050): WASH complex subunit homolog 5 [K18464]
- wash (105222336): WASH complex subunit 1 [K18461]
- CCDC53 (105228723): WASH complex subunit 3 [K18463]
- cpa (105230630): F-actin-capping protein subunit alpha [K10364]
- cpb (105227798): F-actin-capping protein subunit beta isoform X1 [K10365]
- Vps29 (105229329): vacuolar protein sorting-associated protein 29 [K18467]
- Vps26 (105232020): vacuolar protein sorting-associated protein 26 [K18466]
- Vps35 (105224571): vacuolar protein sorting-associated protein 35 isoform X1 [K18468]
- Snx3 (105225739): sorting nexin-12 [K17918]
- Usp8 (105229627): ubiquitin carboxyl-terminal hydrolase 8 isoform X1 [K11839; EC 3.4.19.12]
- 105231762: STAM-binding protein [K11866; EC 3.4.19.12]
- Rab7 (105232575): ras-related protein Rab-7a [K07897; EC 3.6.5.2]
- Hrs (105234137): hepatocyte growth factor-regulated tyrosine kinase substrate isoform X1 [K12182]
- Stam (105224187): signal transducing adapter molecule 1 isoform X1 [K04705]
- TSG101 (105233711): tumor susceptibility gene 101 protein [K12183]
- Mvb12 (105228575): uncharacterized protein LOC105228575 [K12186]
- Vps28 (105230581): vacuolar protein sorting-associated protein 28 homolog [K12184]
- Vps37B (105231573): vacuolar protein sorting-associated protein 37B [K12185]
- Vsp37A (105223543): vacuolar protein sorting-associated protein 37A [K12185]
- lsn (105231724): vacuolar-sorting protein SNF8 [K12188]
- Vps36 (105224274): vacuolar protein-sorting-associated protein 36 [K12190]
- Vps25 (105226665): vacuolar protein-sorting-associated protein 25 [K12189]
- Vps20 (105222843): charged multivesicular body protein 6-A [K12195]
- shrb (105228916): charged multivesicular body protein 4c [K12194]
- Vps24 (105229865): charged multivesicular body protein 3 [K12193]
- Vps2 (105227100): charged multivesicular body protein 2a [K12191]
- CHMP2B (105232905): charged multivesicular body protein 2b-B [K12192]
- 105227903: charged multivesicular body protein 7 [K15053]
- Vps4 (105222856): vacuolar protein sorting-associated protein 4 [K12196]
- Vta1 (105224453): vacuolar protein sorting-associated protein VTA1 homolog [K12199]
- Chmp1 (105222532): charged multivesicular body protein 1b [K12197]
- Vps60 (105226459): charged multivesicular body protein 5 [K12198]
- Ist1 (105225619): IST1 homolog isoform X1 [K19476]
- ALiX (105227574): programmed cell death 6-interacting protein [K12200]
- 125776600: cation-independent mannose-6-phosphate receptor-like [K06564]
- 105222101: cation-independent mannose-6-phosphate receptor [K06564]
- Snx1 (105232381): sorting nexin-2 [K17917]
- Snx6 (105230733): sorting nexin-6 isoform X3 [K17920]
- Src64B (105233513): tyrosine-protein kinase Src64B [K05704; EC 2.7.10.2]
- Rho1 (105230670): ras-like GTP-binding protein Rho1 [K04513]
- Rab5 (105231229): RAB5B, member RAS oncogene family [K07888, K07889]
- Rbpn-5 (105228450): rab GTPase-binding effector protein 1 [K12480]
- Rbsn-5 (125778433): rabenosyn-5 [K12481]
- 105229828: protein RUFY3 isoform X1 [K12482]
- Past1 (105226326): EH domain-containing protein 3 isoform X1 [K12483]
- Vps45 (105231554): vacuolar protein sorting-associated protein 45 [K12479]
- Rab10 (105222756): ras-related protein Rab-10 [K07903]
- Rab8 (105225600): ras-related protein Rab-8A [K07901]
- Rab35 (105226114): RAB35, member RAS oncogene family [K07876]
- Rab11 (105230922): ras-related protein Rab-11A [K07904]
- Rip11 (105233528): rab11 family-interacting protein 1 isoform X1 [K12484]
- Khc (105222117): kinesin heavy chain [K10396; EC 5.6.1.3]
- nuf (105224032): rab11 family-interacting protein 3 isoform X1 [K12485]
- baz (105222503): partitioning defective 3 homolog isoform X1 [K04237]
- par-6 (105223178): partitioning defective protein 6 [K06093]
- aPKC (105228480): uncharacterized protein LOC105228480 isoform X1 [K06069; EC 2.7.11.13]
- Cdc42 (105231990): cdc42 homolog [K04393]
- 105222680: stromal membrane-associated protein 1 [K12486]
- Git (105228892): ARF GTPase-activating protein Git [K12487]
- Asap (105229989): arfGAP with SH3 domain, ANK repeat and PH domain-containing protein isoform X1 [K12488]
- CenB1A (105231005): arf-GAP with coiled-coil, ANK repeat and PH domain-containing protein 2 isoform X1 [K12489]
- CenG1A (105232275): centaurin-gamma-1A isoform X1 [K12491]
- ArfGAP1 (105231358): ADP-ribosylation factor GTPase-activating protein 1 isoform X1 [K12492]
- ArfGAP3 (105227216): ADP-ribosylation factor GTPase-activating protein 2 [K12493]
- Efa6 (105226019): PH and SEC7 domain-containing protein isoform X4 [K12494]
- siz (105233242): uncharacterized protein LOC105233242 isoform X1 [K12495]
- step (105228485): cytohesin-1 [K18441]
- Sec71 (105222246): brefeldin A-inhibited guanine nucleotide-exchange protein 1 [K18442]
- garz (105233821): Golgi-specific brefeldin A-resistance guanine nucleotide exchange factor 1 [K18443]
- 105232002: ADP-ribosylation factor 4 [K07937]
- Arf79F (105225248): ADP-ribosylation factor 1 [K07937]
- 109579952: uncharacterized protein LOC109579952 [K07937]
- Arf102F (105227425): ADP-ribosylation factor 2 [K07939]

Compounds on the reference map, across all species
GDP; GTP; 1-Phosphatidyl-1D-myo-inositol 3-phosphate; 1-Phosphatidyl-D-myo-inositol 4,5-bisphosphate; Phosphatidylinositol-3,4,5-trisphosphate; 1-Phosphatidyl-1D-myo-inositol 3,5-bisphosphate

Related pathways
- Phosphatidylinositol signaling system; SNARE interactions in vesicular transport; Lysosome; TGF-beta signaling pathway
